Protein translocation > mitochondrion > outer mitochondrion membrane SAM insertion system > component Metaxin
Acer truncatum, MapMan bin assignment (PLAZA 5.0)

Identifier: 23.2.2.2
Parent bin: Protein translocation > mitochondrion > outer mitochondrion membrane SAM insertion system

Genes assigned to this bin (1):
- Atru.chr7.819
